Organism: Rattus norvegicus (translated from human by orthology)

Regulation collected from pathway and interaction resources:
- Binding partners, no direction known: Dnajb9 [HPRD, SPIKE; PMID 16169070]; Rab1A [HPRD, SPIKE; PMID 16169070]; Tnfrsf1a [DIP, NetPath; PMID 19641494]

Target: Rfk
Identifier: F7FDV5